Organism: Angiostrongylus cantonensis. Proteins placed by automatic annotation (unreviewed entries).

Sub-pathway: IMP from AMP
Step 1 of 1: AMP deaminase (EC 3.5.4.6). Genes: A0A158P9D5
  AMP + H2O + H(+) = IMP + NH4(+) [RHEA:14777]

Sub-pathway: IMP from hypoxanthine
Step 1 of 1: hypoxanthine phosphoribosyltransferase (EC 2.4.2.8). Genes: A0A0K0DJU7
  IMP + diphosphate = hypoxanthine + 5-phospho-alpha-D-ribose 1-diphosphate [RHEA:17973]

Pathway: IMP biosynthesis via salvage pathway (purine metabolism) in Angiostrongylus cantonensis.
